Polyketide sugar unit biosynthesis - Erwinia persicina
KEGG pathway epe00523
Organism: Erwinia persicina (Prokaryotes > Bacteria > Enterobacteria > Erwinia)
Projected from a reference pathway through KEGG orthologs, so not all of it need apply to this organism.
Class: Metabolism > Metabolism of terpenoids and polyketides

[dTDP-L-Rha biosynthesis, Glc-1P => dTDP-L-Rha (module M00793, complete in this genome)]
(1) D-Glucose 1-phosphate => dTDP-glucose. dTTP + D-Glucose 1-phosphate <=> Diphosphate + dTDP-glucose (R02328, EC 2.7.7.24). Catalysed by glucose-1-phosphate thymidylyltransferase: rfbA (CI789_04080), rfbA (CI789_06140).
(2) dTDP-glucose => dTDP-4-oxo-6-deoxy-D-glucose. dTDP-glucose <=> dTDP-4-oxo-6-deoxy-D-glucose + H2O (R06513, EC 4.2.1.46). Catalysed by dTDP-glucose 4,6-dehydratase: rfbB (CI789_04070).
(3) dTDP-4-oxo-6-deoxy-D-glucose <=> dTDP-4-dehydro-beta-L-rhamnose (R06514, EC 5.1.3.13). Catalysed by dTDP-4-dehydrorhamnose 3,5-epimerase: rfbC (CI789_04085), rfbC (CI789_06135).
(4) dTDP-4-dehydro-beta-L-rhamnose => dTDP-L-rhamnose. dTDP-L-rhamnose + NADP+ <=> dTDP-4-dehydro-beta-L-rhamnose + NADPH + H+ (R02777, EC 1.1.1.133). Catalysed by dTDP-4-dehydrorhamnose reductase: CI789_04075, rfbD (CI789_06130).

[Modules complete in this genome]
* dTDP-L-Rha biosynthesis, Glc-1P => dTDP-L-Rha (M00793)
